Organism: Corynebacterium yudongzhengii. Proteins placed by automatic annotation (unreviewed entries).

Sub-pathway: AMP from IMP
Step 1 of 2: adenylosuccinate synthase (EC 6.3.4.4). Genes: purA (DF222_09755, A0A2U1T4V1)
  IMP + L-aspartate + GTP = N(6)-(1,2-dicarboxyethyl)-AMP + GDP + phosphate + 2 H(+) [RHEA:15753]
Step 2 of 2: adenylosuccinate lyase (EC 4.3.2.2). Genes: DF222_07985 (A0A2U1T5Q9)
  (2S)-2-[5-amino-1-(5-phospho-beta-D-ribosyl)imidazole-4-carboxamido]succinate = 5-amino-1-(5-phospho-beta-D-ribosyl)imidazole-4-carboxamide + fumarate [RHEA:23920]
  N(6)-(1,2-dicarboxyethyl)-AMP = fumarate + AMP [RHEA:16853]

Pathway: AMP biosynthesis via de novo pathway (purine metabolism) in Corynebacterium yudongzhengii.
